# Polyketide sugar unit biosynthesis - Streptomyces nigrescens
KEGG pathway snig00523
Organism: Streptomyces nigrescens (Prokaryotes > Bacteria > Actinomycetota > Streptomyces)
Projected from a reference pathway through KEGG orthologs, so not all of it need apply to this organism.
Class: Metabolism > Metabolism of terpenoids and polyketides

## dTDP-L-Rha biosynthesis, Glc-1P => dTDP-L-Rha (module M00793, partly present)
Step 1: D-Glucose 1-phosphate => dTDP-glucose. dTTP + D-Glucose 1-phosphate <=> Diphosphate + dTDP-glucose (R02328, EC 2.7.7.24). Catalysed by glucose-1-phosphate thymidylyltransferase: rfbA (HEK616_47510).
Step 2: dTDP-glucose => dTDP-4-oxo-6-deoxy-D-glucose. dTDP-glucose <=> dTDP-4-oxo-6-deoxy-D-glucose + H2O (R06513, EC 4.2.1.46). Catalysed by dTDP-glucose 4,6-dehydratase: HEK616_26600, rfbB (HEK616_46640), HEK616_47370.
Step 3: dTDP-4-oxo-6-deoxy-D-glucose => dTDP-4-dehydro-beta-L-rhamnose. Reaction R06514. No gene is listed for this step.
Step 4: dTDP-4-dehydro-beta-L-rhamnose => dTDP-L-rhamnose. dTDP-L-rhamnose + NADP+ <=> dTDP-4-dehydro-beta-L-rhamnose + NADPH + H+ (R02777, EC 1.1.1.133). Catalysed by dTDP-4-dehydrorhamnose reductase: rmlD (HEK616_47360).

## dTDP-L-megosamine biosynthesis (module M00800, partly present)
Step 1: dTDP-4-oxo-6-deoxy-D-glucose => dTDP-3,4-dioxo-2,6-dideoxy-D-glucose. dTDP-4-oxo-6-deoxy-D-glucose <=> dTDP-3,4-dioxo-2,6-dideoxy-D-glucose + H2O (R05518, EC 4.2.1.159). Catalysed by dTDP-4-dehydro-6-deoxy-alpha-D-glucopyranose 2,3-dehydratase: HEK616_47320.
Step 2: dTDP-3,4-dioxo-2,6-dideoxy-D-glucose => dTDP-3-amino-2,3,6-trideoxy-4-keto-D-glucose. dTDP-3,4-dioxo-2,6-dideoxy-D-glucose + L-Glutamate <=> dTDP-3-amino-2,3,6-trideoxy-4-keto-D-glucose + 2-Oxoglutarate (R06631, EC 2.6.1.-). Catalysed by dTDP-3-amino-2,3,6-trideoxy-4-keto-D-glucose/dTDP-3-amino-3,4,6-trideoxy-alpha-D-glucose/dTDP-2,6-dideoxy-D-kanosamine transaminase: HEK616_47520.
Step 3: dTDP-3-amino-2,3,6-trideoxy-4-keto-D-glucose => dTDP-3-N,N-dimethylamino-2,3,6-trideoxy-4-keto-D-glucose. Reaction R11045. No gene is listed for this step.
Step 4: dTDP-3-N,N-dimethylamino-2,3,6-trideoxy-4-keto-D-glucose <=> dTDP-3-N,N-dimethylamino-4-oxo-2,3,6-trideoxy-L-allose (R11046, EC 5.1.3.-). Catalysed by 5-epimerase: rfbC (HEK616_47300).
Step 5: dTDP-3-N,N-dimethylamino-4-oxo-2,3,6-trideoxy-L-allose => dTDP-L-megosamine. Reaction R11047. No gene is listed for this step.

## Further reactions
  dTDP-3-methyl-4-oxo-2,6-dideoxy-D-glucose <=> dTDP-3-methyl-4-oxo-2,6-dideoxy-L-allose (R08934, EC 5.1.3.-). Catalysed by 5-epimerase: rfbC.
  dTDP-4-oxo-2,6-dideoxy-D-allose <=> dTDP-4-oxo-2,6-dideoxy-L-mannose (R06433, EC 5.1.3.-). Catalysed by 5-epimerase: rfbC.
  dTDP-3-oxo-4,6-dideoxy-D-glucose => dTDP-3-amino-3,4,6-trideoxy-D-glucose. dTDP-3-oxo-4,6-dideoxy-D-glucose + L-Glutamate <=> dTDP-3-amino-3,4,6-trideoxy-D-glucose + 2-Oxoglutarate (R06426, EC 2.6.1.106). Catalysed by dTDP-3-amino-2,3,6-trideoxy-4-keto-D-glucose/dTDP-3-amino-3,4,6-trideoxy-alpha-D-glucose/dTDP-2,6-dideoxy-D-kanosamine transaminase: HEK616_47520.
  dTDP-3-oxo-2,6-dideoxy-D-glucose <=> dTDP-2,6-dideoxy-D-kanosamine (R08928). Catalysed by dTDP-3-amino-2,3,6-trideoxy-4-keto-D-glucose/dTDP-3-amino-3,4,6-trideoxy-alpha-D-glucose/dTDP-2,6-dideoxy-D-kanosamine transaminase: HEK616_47520.
  dTDP-4-oxo-6-deoxy-D-allose => dTDP-4-oxo-5-C-methyl-L-rhamnose. S-Adenosyl-L-methionine + dTDP-4-oxo-6-deoxy-D-allose <=> S-Adenosyl-L-homocysteine + dTDP-4-oxo-5-C-methyl-L-rhamnose (R11020, EC 2.1.1.-). Catalysed by C-methyltransferase: HEK616_47340.
  dTDP-4-amino-2,4-dideoxy-beta-L-xylose => dTDP-4-methylamino-2,4-dideoxy-beta-L-xylose. S-Adenosyl-L-methionine + dTDP-4-amino-2,4-dideoxy-beta-L-xylose <=> S-Adenosyl-L-homocysteine + dTDP-4-methylamino-2,4-dideoxy-beta-L-xylose (R11476, EC 2.1.1.-). Catalysed by dTDP-4-amino-2,4-dideoxy-beta-L-xylose N-methyltransferase: HEK616_47500.
  dTDP-6-deoxy-beta-L-talose <=> dTDP-L-rhamnose (R10279, EC 5.1.3.25). Catalysed by dTDP-L-rhamnose 4-epimerase: HEK616_49690.

## Compounds on the reference map, across all species
D-Glucose 1-phosphate; dTDP-4-dehydro-beta-L-rhamnose; dTDP-glucose; dTDP-6-deoxy-beta-L-talose; dTDP-L-rhamnose; dTDP-4-amino-4,6-dideoxy-D-glucose; dTDP-D-glucuronate; dTDP-3,4-dioxo-2,6-dideoxy-D-glucose; dTDP-D-fucose; dTDP-4-dimethylamino-4,6-dideoxy-5-C-methyl-D-allose; dTDP-4-oxo-5-C-methyl-L-rhamnose; dTDP-4-amino-4,6-dideoxy-5-C-methyl-D-allose; dTDP-4-oxo-6-deoxy-D-glucose; dTDP-3-oxo-6-deoxy-D-glucose; dTDP-3-oxo-4,6-dideoxy-D-glucose; dTDP-3-amino-3,4,6-trideoxy-D-glucose; dTDP-D-desosamine; dTDP-6-deoxy-D-allose; dTDP-3-methyl-4-oxo-2,6-dideoxy-L-allose; dTDP-L-mycarose; Maltol; dTDP-L-megosamine; dTDP-L-olivose; dTDP-L-oleandrose; dTDP-4-oxo-2,6-dideoxy-D-glucose; dTDP-3-amino-3,6-dideoxy-D-glucose; dTDP-4-oxo-6-deoxy-D-allose; dTDP-4-oxo-2,6-dideoxy-L-mannose; dTDP-4-oxo-2,6-dideoxy-D-allose; dTDP-D-mycaminose; dTDP-3-amino-2,3,6-trideoxy-4-keto-D-glucose; dTDP-5-dimethyl-L-lyxose; dTDP-3-oxo-2,6-dideoxy-D-glucose; dTDP-2,6-dideoxy-D-kanosamine; dTDP-D-angolosamine; dTDP-4-oxo-2,3,6-trideoxy-D-glucose; dTDP-4-amino-2,3,4,6-tetradeoxy-D-glucose; dTDP-D-forosamine; dTDP-3-methyl-4-oxo-2,6-dideoxy-D-glucose; dTDP-3-amino-3,6-dideoxy-alpha-D-galactopyranose; dTDP-3-dimethylamino-3,6-dideoxy-alpha-D-galactopyranose; dTDP-3-dehydro-6-deoxy-alpha-D-galactopyranose; dTDP-3-acetamido-3,6-dideoxy-alpha-D-galactopyranose; dTDP-alpha-D-fucofuranose; dTDP-3-O-methyl-4-oxo-2,6-dideoxy-L-mannose; dTDP-3-N,N-dimethylamino-2,3,6-trideoxy-4-keto-D-glucose; dTDP-3-N,N-dimethylamino-4-oxo-2,3,6-trideoxy-L-allose; dTDP-4-hydroxyamino-4,6-dideoxy-alpha-D-glucose; dTDP-4-deoxy-4-thio-alpha-D-digitoxose; dTDP-3-O-methyl-beta-L-rhamnose; dTDP-4-oxo-alpha-D-xylose; dTDP-4-oxo-2-deoxy-alpha-D-pentos-2-ene; dTDP-4-oxo-2-deoxy-beta-L-xylose; dTDP-4-amino-2,4-dideoxy-beta-L-xylose; dTDP-4-methylamino-2,4-dideoxy-beta-L-xylose; dTDP-4-ethylamino-3-O-methyl-2,4-dideoxy-L-threo-pentopyranose; dTDP-3-methyl-4-oxo-alpha-D-ribopyranose; dTDP-madurosamine

## Related pathways
  Novobiocin biosynthesis; Amino sugar and nucleotide sugar metabolism; Streptomycin biosynthesis; Biosynthesis of enediyne antibiotics
